Organism: Triticum aestivum
Source: MapMan bin assignment (PLAZA 5.0)

Genes assigned to this bin (4):
- LOC123044989 (50S ribosomal protein L11)
- LOC123105917 (54S ribosomal protein L19, mitochondrial)
- LOC123120284 (50S ribosomal protein L11)
- LOC123180983 (50S ribosomal protein L11)

MapMan bin: Protein biosynthesis > organelle machinery > mitochondrial ribosome > large ribosomal subunit proteome > component mtRPL11
Identifier: 17.7.1.1.11
Parent bin: Protein biosynthesis > organelle machinery > mitochondrial ribosome > large ribosomal subunit proteome
